# Phvul.006G023100 targets

Organism: Phaseolus vulgaris
Source: PlantRegMap
Method: promoter motif matches that lie in conserved elements or pass the FunTFBS conservation filter

Targets with a functional binding site (FunTFBS) (23):
Phvul.008G057000, Phvul.001G015100, Phvul.001G022300, Phvul.009G240700, Phvul.001G072600, Phvul.004G084900, Phvul.008G084100, Phvul.006G060700, Phvul.006G192900, Phvul.009G045000, Phvul.002G028800, Phvul.001G262100, Phvul.011G072300, Phvul.004G133500, Phvul.007G099400, Phvul.008G202400, Phvul.008G047400, Phvul.007G188500, Phvul.007G236800, Phvul.002G307700, Phvul.001G238200, Phvul.009G002500, Phvul.001G257800

Targets with a motif in a conserved element (186):
Phvul.001G003400, Phvul.001G005800, Phvul.001G006300, Phvul.001G009800, Phvul.001G011700, Phvul.001G019600, Phvul.001G021200, Phvul.001G026600, Phvul.001G031900, Phvul.001G038800, Phvul.001G094800, Phvul.001G094900, Phvul.001G100400, Phvul.001G139200, Phvul.001G160600, Phvul.001G188800, Phvul.001G197900, Phvul.001G207400, Phvul.001G216700, Phvul.001G242300, Phvul.001G245400, Phvul.001G254000, Phvul.002G011200, Phvul.002G023600, Phvul.002G024200,
Phvul.002G026700, Phvul.002G028900, Phvul.002G031900, Phvul.002G043300, Phvul.002G058700, Phvul.002G061000, Phvul.002G076900, Phvul.002G109500, Phvul.002G114800, Phvul.002G115900, Phvul.002G120200, Phvul.002G125900, Phvul.002G126400, Phvul.002G139700, Phvul.002G151400, Phvul.002G163700, Phvul.002G239500, Phvul.002G246500, Phvul.002G268200, Phvul.002G276800, Phvul.002G280500, Phvul.002G295300, Phvul.002G299100, Phvul.002G305200, Phvul.002G315000,
Phvul.002G315700, Phvul.002G317800, Phvul.002G330000, Phvul.003G017100, Phvul.003G035600, Phvul.003G054700, Phvul.003G065200, Phvul.003G067300, Phvul.003G071100, Phvul.003G135100, Phvul.003G149000, Phvul.003G150400, Phvul.003G161700, Phvul.003G165500, Phvul.003G166100, Phvul.003G194400, Phvul.003G203400, Phvul.003G221700, Phvul.003G233200, Phvul.003G241600, Phvul.003G275500, Phvul.003G281700, Phvul.004G033200, Phvul.004G045500, Phvul.004G051400,
Phvul.004G054200, Phvul.004G060000, Phvul.004G064700, Phvul.004G092700, Phvul.004G092900, Phvul.004G093200, Phvul.004G108200, Phvul.004G124000, Phvul.004G128900, Phvul.004G143500, Phvul.004G157400, Phvul.004G157500, Phvul.004G158400, Phvul.004G158700, Phvul.004G165100, Phvul.005G020700, Phvul.005G024000, Phvul.005G029800, Phvul.005G057600, Phvul.005G066600, Phvul.005G082100, Phvul.005G098200, Phvul.005G103300, Phvul.005G118200, Phvul.005G118700,
Phvul.005G129700, Phvul.005G132300, Phvul.006G049400, Phvul.006G070000, Phvul.006G096800, Phvul.006G174700, Phvul.006G190000, Phvul.006G221300, Phvul.007G014100, Phvul.007G014700, Phvul.007G033300, Phvul.007G037300, Phvul.007G092800, Phvul.007G107100, Phvul.007G146000, Phvul.007G157900, Phvul.007G158700, Phvul.007G164200, Phvul.007G191300, Phvul.007G224200, Phvul.007G266100, Phvul.007G273500, Phvul.007G279800, Phvul.008G007100, Phvul.008G015500,
Phvul.008G018200, Phvul.008G101800, Phvul.008G111100, Phvul.008G123800, Phvul.008G133600, Phvul.008G142800, Phvul.008G147000, Phvul.008G166800, Phvul.008G191900, Phvul.008G196000, Phvul.008G203400, Phvul.008G214400, Phvul.008G225900, Phvul.008G227700, Phvul.008G232400, Phvul.008G233600, Phvul.008G248500, Phvul.008G274200, Phvul.008G274600, Phvul.009G013900, Phvul.009G044000, Phvul.009G057200, Phvul.009G061000, Phvul.009G072600, Phvul.009G074900,
Phvul.009G088900, Phvul.009G089500, Phvul.009G112800, Phvul.009G115100, Phvul.009G123000, Phvul.009G139600, Phvul.009G143400, Phvul.009G146200, Phvul.009G159800, Phvul.009G198700, Phvul.009G209600, Phvul.009G252500, Phvul.009G258000, Phvul.010G011900, Phvul.010G087200, Phvul.010G094400, Phvul.010G100700, Phvul.010G130200, Phvul.010G140500, Phvul.010G153000, Phvul.010G157300, Phvul.011G005000, Phvul.011G013900, Phvul.011G029400, Phvul.011G038000,
Phvul.011G064200, Phvul.011G075000, Phvul.011G121000, Phvul.011G124800, Phvul.011G127700, Phvul.011G129700, Phvul.011G143400, Phvul.011G150600, Phvul.011G177600, Phvul.011G212400, Phvul.011G214500
